Urate degradation in Rhadina sibilatrix

Class: Purine metabolism. Proteins placed by automatic annotation (unreviewed entries).

Sub-pathway: (S)-allantoin from urate
Step 1 of 3: factor independent urate hydroxylase (EC 1.7.3.3). Genes: Uox (RHASIB_R02052, A0A7L2N0T2)
  urate + O2 + H2O = 5-hydroxyisourate + H2O2 [RHEA:21368]
